Histidine metabolism in Paraclostridium bifermentans SU1074NT
Subsystem of AGORA2 Paraclostridium bifermentans SU1074NT, a genome-scale metabolic model of Paraclostridium bifermentans SU1074NT, version 2.01. It holds 4 reactions and 4 genes.
Reactions are grouped by the subsystem they have in other AGORA2 strains.

- L-histidine -> Ammonium + Urocanate in the cytoplasm. Histidase (EC 4.3.1.3), encoded by Paraclostridium_bifermentans_SU1074NT__.RAST.CDS.2484.
- H2O + Urocanate -> 4-Imidazolone-5-propanoate in the cytoplasm. Urocanase (EC 4.2.1.49), encoded by Paraclostridium_bifermentans_SU1074NT__.RAST.CDS.2483.
- 4-Imidazolone-5-propanoate + H2O -> N-Formimidoyl-L-glutamate + H+ in the cytoplasm. Imidazolonepropionase (EC 3.5.2.7), encoded by Paraclostridium_bifermentans_SU1074NT__.RAST.CDS.2481.
- H2O + imidazole-4-acetaldehyde + NAD+ -> 2 H+ + imidazol-4-ylacetate + NADH in the cytoplasm. Imidazole Acetaldeyde Dehydrogenase (EC 1.2.1.3), encoded by Paraclostridium_bifermentans_SU1074NT__.RAST.CDS.1272.

Genes: Paraclostridium_bifermentans_SU1074NT__.RAST.CDS.2484, Paraclostridium_bifermentans_SU1074NT__.RAST.CDS.1272, Paraclostridium_bifermentans_SU1074NT__.RAST.CDS.2481, Paraclostridium_bifermentans_SU1074NT__.RAST.CDS.2483